Organism: Mus musculus (translated from human by orthology)

Regulation collected from pathway and interaction resources:
- Akt1 (RAC-alpha serine/threonine-protein kinase) acts on [this gene product] [HINT, HPRD, PhosphoPoint; PMID 10983986, 11707444]
- Binding partners, no direction known: Tnpo2 [HPRD, SPIKE; PMID 16169070]

Target: Tcl1b4
Identifier: P56844
Protein name: Protein TCL1B4